Organism: Faecalibacterium hattorii. Proteins placed by automatic annotation (unreviewed entries).

Member: fructose-bisphosphatase (EC 3.1.3.11). Genes: fbp (C4N23_11075, A0A329U9D6)
  beta-D-fructose 1,6-bisphosphate + H2O = beta-D-fructose 6-phosphate + phosphate [RHEA:11064]
Member: glucose-6-phosphate isomerase (EC 5.3.1.9). Genes: pgi (C4N23_07295, A0A329UMG1)
  alpha-D-glucose 6-phosphate = beta-D-fructose 6-phosphate [RHEA:11816]
Member: triose-phosphate isomerase (EC 5.3.1.1). Genes: tpiA (C4N23_04360, A0A173YHJ9)
  D-glyceraldehyde 3-phosphate = dihydroxyacetone phosphate [RHEA:18585]
Member: phosphoenolpyruvate carboxykinase (ATP) (EC 4.1.1.49). Genes: pckA (C4N23_09800, A0A329UBW9)
  oxaloacetate + ATP = phosphoenolpyruvate + ADP + CO2 [RHEA:18617]
Member: L-serine ammonia-lyase (EC 4.3.1.17). Genes: sdaAB (C4N23_08905, A0A329UG15)
  L-serine = pyruvate + NH4(+) [RHEA:19169]

Pathway: gluconeogenesis (carbohydrate biosynthesis) in Faecalibacterium hattorii.
